Organism: Enterovirga aerilata. Proteins placed by automatic annotation (unreviewed entries).

Other members. Genes: HJG44_01030 (A0A849I0W9), HJG44_01515 (A0A849I3Y4), HJG44_06530 (A0A849I6L1)

Pathway: osmoregulated periplasmic glucan (OPG) biosynthesis (glycan metabolism) in Enterovirga aerilata.
